# TLR6
Organism: Sus scrofa

Ligands in cell-cell communication lists:
- ZG16B: listed by ConnectomeDB2025; inferred from the human pair; PMID 20802527